IMP biosynthesis via de novo pathway in Mycobacterium scrofulaceum

Class: Purine metabolism. Proteins placed by automatic annotation (unreviewed entries).

Sub-pathway: IMP from 5-formamido-1-(5-phospho-D-ribosyl)imidazole-4-carboxamide
Step 1 of 1: IMP cyclohydrolase (EC 3.5.4.10); phosphoribosylaminoimidazolecarboxamide formyltransferase (EC 2.1.2.3). Genes: purH (BST44_21025, A0A1X0K9A2)
  IMP + H2O = 5-formamido-1-(5-phospho-D-ribosyl)imidazole-4-carboxamide [RHEA:18445]
  (6R)-10-formyltetrahydrofolate + 5-amino-1-(5-phospho-beta-D-ribosyl)imidazole-4-carboxamide = 5-formamido-1-(5-phospho-D-ribosyl)imidazole-4-carboxamide + (6S)-5,6,7,8-tetrahydrofolate [RHEA:22192]

Sub-pathway: N(1)-(5-phospho-D-ribosyl)glycinamide from 5-phospho-alpha-D-ribose 1-diphosphate
Step 1 of 2: amidophosphoribosyltransferase (EC 2.4.2.14). Genes: purF (BST44_13405, A0A1X0KF63)
  5-phospho-beta-D-ribosylamine + L-glutamate + diphosphate = 5-phospho-alpha-D-ribose 1-diphosphate + L-glutamine + H2O [RHEA:14905]
Step 2 of 2: phosphoribosylamine--glycine ligase (EC 6.3.4.13). Genes: purD (BST44_13200, A0A1X0KEI8)
  5-phospho-beta-D-ribosylamine + glycine + ATP = N(1)-(5-phospho-beta-D-ribosyl)glycinamide + ADP + phosphate + H(+) [RHEA:17453]

Sub-pathway: N(2)-formyl-N(1)-(5-phospho-D-ribosyl)glycinamide from N(1)-(5-phospho-D-ribosyl)glycinamide (10-formyl THF route)
Step 1 of 1: phosphoribosylglycinamide formyltransferase 1 (EC 2.1.2.2). Genes: purN (BST44_21020, A0A1X0K9C9)
  N(1)-(5-phospho-beta-D-ribosyl)glycinamide + (6R)-10-formyltetrahydrofolate = N(2)-formyl-N(1)-(5-phospho-beta-D-ribosyl)glycinamide + (6S)-5,6,7,8-tetrahydrofolate + H(+) [RHEA:15053]

Sub-pathway: 5-amino-1-(5-phospho-D-ribosyl)imidazole from N(2)-formyl-N(1)-(5-phospho-D-ribosyl)glycinamide
Step 1 of 2: phosphoribosylformylglycinamidine synthase (EC 6.3.5.3). Genes: purS (BST44_13280, A0A1X0KGF7), purL (BST44_13385, A0A1X0KGI3)
  N(2)-formyl-N(1)-(5-phospho-beta-D-ribosyl)glycinamide + L-glutamine + ATP + H2O = 2-formamido-N(1)-(5-O-phospho-beta-D-ribosyl)acetamidine + L-glutamate + ADP + phosphate + H(+) [RHEA:17129]
Step 1 of 2: phosphoribosylformylglycinamidine synthase (EC 6.3.5.3); glutaminase (EC 3.5.1.2). Genes: purQ (BST44_13285, A0A1X0KEK4)
  N(2)-formyl-N(1)-(5-phospho-beta-D-ribosyl)glycinamide + L-glutamine + ATP + H2O = 2-formamido-N(1)-(5-O-phospho-beta-D-ribosyl)acetamidine + L-glutamate + ADP + phosphate + H(+) [RHEA:17129]
  L-glutamine + H2O = L-glutamate + NH4(+) [RHEA:15889]
Step 2 of 2: phosphoribosylformylglycinamidine cyclo-ligase (EC 6.3.3.1). Genes: purM (BST44_13410, A0A1X0KEN1)
  2-formamido-N(1)-(5-O-phospho-beta-D-ribosyl)acetamidine + ATP = 5-amino-1-(5-phospho-beta-D-ribosyl)imidazole + ADP + phosphate + H(+) [RHEA:23032]

Sub-pathway: 5-amino-1-(5-phospho-D-ribosyl)imidazole-4-carboxylate from 5-amino-1-(5-phospho-D-ribosyl)imidazole (N5-CAIR route)
Step 1 of 2: 5-(carboxyamino)imidazole ribonucleotide synthase (EC 6.3.4.18). Genes: purK (BST44_24865, A0A1X0K5M6)
  5-amino-1-(5-phospho-beta-D-ribosyl)imidazole + hydrogencarbonate + ATP = 5-carboxyamino-1-(5-phospho-D-ribosyl)imidazole + ADP + phosphate + 2 H(+) [RHEA:19317]
Step 2 of 2: 5-(carboxyamino)imidazole ribonucleotide mutase (EC 5.4.99.18). Genes: purE (BST44_24870, A0A1X0K3Q3)
  5-carboxyamino-1-(5-phospho-D-ribosyl)imidazole + H(+) = 5-amino-1-(5-phospho-D-ribosyl)imidazole-4-carboxylate [RHEA:13193]

Sub-pathway: 5-amino-1-(5-phospho-D-ribosyl)imidazole-4-carboxamide from 5-amino-1-(5-phospho-D-ribosyl)imidazole-4-carboxylate
Step 1 of 2: phosphoribosylaminoimidazolesuccinocarboxamide synthase (EC 6.3.2.6). Genes: purC (BST44_13240, A0A1X0KEM8)
  5-amino-1-(5-phospho-D-ribosyl)imidazole-4-carboxylate + L-aspartate + ATP = (2S)-2-[5-amino-1-(5-phospho-beta-D-ribosyl)imidazole-4-carboxamido]succinate + ADP + phosphate + 2 H(+) [RHEA:22628]
Step 2 of 2: adenylosuccinate lyase (EC 4.3.2.2). Genes: BST44_13225 (A0A1X0KGF4)
  N(6)-(1,2-dicarboxyethyl)-AMP = fumarate + AMP [RHEA:16853]
  (2S)-2-[5-amino-1-(5-phospho-beta-D-ribosyl)imidazole-4-carboxamido]succinate = 5-amino-1-(5-phospho-beta-D-ribosyl)imidazole-4-carboxamide + fumarate [RHEA:23920]
